A KEGG organism pathway
Organism: Marinomonas posidonica (Prokaryotes > Bacteria > other Gammaproteobacteria > Marinomonas)
The steps and any description are KEGG's general ones. This genome's genes are matched to them by orthology.
Only part of this genome's gene assignments is listed here.

Genes
- Mar181_1935: Chaperone protein htpG [K04079]

This pathway is Integrated stress response (ISR) signaling pathway - Marinomonas posidonica.
KEGG pathway mpc04156
Class: Cellular Processes > Cell growth and death
